Organism: Elaeis guineensis
Source: MapMan bin assignment (PLAZA 5.0)

Genes assigned to this bin (1):
- p5.00_sc00046_p0003

MapMan bin: Amino acid metabolism > biosynthesis > glutamate family > histidine > imidazoleglycerol-phosphate synthase
Identifier: 4.1.1.2.5
Parent bin: Amino acid metabolism > biosynthesis > glutamate family > histidine
